# Photosynthesis > photophosphorylation > photosystem I > PS-I complex > component PsaN

Organism: Glycine max
Source: MapMan bin assignment (MapMan store resource 533)

Genes assigned to this bin (2):
- LOC100306036 (uncharacterized LOC100306036)
- LOC100499729 (uncharacterized LOC100499729)

Identifier: 1.1.4.2.14
Parent bin: Photosynthesis > photophosphorylation > photosystem I > PS-I complex
